Organism: Psychrobacter pasteurii. Proteins placed by automatic annotation (unreviewed entries).

Sub-pathway: L-glutamate 5-semialdehyde from L-glutamate
Step 1 of 2: glutamate 5-kinase (EC 2.7.2.11). Genes: proB (A1019T_01950, A0A1R4EHG6)
  L-glutamate + ATP = L-glutamyl 5-phosphate + ADP [RHEA:14877]
Step 2 of 2: glutamate-5-semialdehyde dehydrogenase (EC 1.2.1.41). Genes: proA (A1019T_01199, A0A1R4EFG1)
  L-glutamate 5-semialdehyde + phosphate + NADP(+) = L-glutamyl 5-phosphate + NADPH + H(+) [RHEA:19541]

Sub-pathway: L-proline from L-glutamate 5-semialdehyde
Step 1 of 1: pyrroline-5-carboxylate reductase (EC 1.5.1.2). Genes: proC (A1019T_01661, A0A1R4EGX6)
  L-proline + NAD(+) = (S)-1-pyrroline-5-carboxylate + NADH + 2 H(+) [RHEA:14105]
  L-proline + NADP(+) = (S)-1-pyrroline-5-carboxylate + NADPH + 2 H(+) [RHEA:14109]

Pathway: L-proline biosynthesis (amino-acid biosynthesis) in Psychrobacter pasteurii.
